Malonyl-CoA biosynthesis in Plasmodium falciparum 3D7

Class: Lipid metabolism. Proteins placed by automatic annotation (unreviewed entries).

Sub-pathway: malonyl-CoA from acetyl-CoA
Step 1 of 1: biotin carboxylase (EC 6.3.4.14); acetyl-CoA carboxylase (EC 6.4.1.2). Genes: PF3D7_1469600 (Q8IKE1)
  N(6)-biotinyl-L-lysyl-[protein] + hydrogencarbonate + ATP = N(6)-carboxybiotinyl-L-lysyl-[protein] + ADP + phosphate + H(+) [RHEA:13501]
  hydrogencarbonate + acetyl-CoA + ATP = malonyl-CoA + ADP + phosphate + H(+) [RHEA:11308]
